Gut microbiome atlas model msp_1064: Chloroalkane and chloroalkene degradation
Organism: unclassified Veillonellaceae (metagenomic species pangenome msp_1064)
6 reactions.
The model file names no subsystems; reactions are grouped by the subsystem or pathway that their identifiers have in BiGG, VMH, KEGG or MetaCyc, so a group may be only a fragment of its pathway.

reaction | equation | compartment | EC | gene rule | PMID
rxn03598: Chloroacetaldehyde:NAD+ oxidoreductase | H2O + NAD + 2-Chloroethanal => NADH + 2 H+ + Chloroacetic acid | cytosol | 1.2.1.3 | - | -
rxn06926 | H2O + ATP + H+ + Ethyne + Reducedferredoxin <=> ADP + Phosphate + Ethylene + Oxidizedferredoxin | cytosol | 1.18.6.1 | - | -
rxn14054: trans-3-Chloro-2-propene-1-ol:NAD+ oxidoreductase | NAD + trans-3-Chloro-2-propene-1-ol <=> NADH + H+ + 3-Chloroallyl aldehyde | cytosol | 1.1.1.1 | - | -
rxn03552 | H2O + 3-Chloroallyl aldehyde => 3 H+ + trans-3-Chloroacrylic acid | cytosol | 1.2.1.3 | - | -
rxn14089: cis-3-Chloro-2-propene-1-ol:NAD+ oxidoreductase | NAD + cis-3-Chloro-2-propene-1-ol <=> NADH + H+ + cis-3-Chloroallyl aldehyde | cytosol | 1.1.1.1 | - | -
rxn06890 | H2O + cis-3-Chloroallyl aldehyde => 3 H+ + cis-3-Chloroacrylic acid | cytosol | 1.2.1.3 | - | -